Serine biosynthesis in Ferroglobus placidus DSM 10642

Genome GCF_000025505.1 (Euryarchaeota); 3 of 4 orthologous groups present.

- SerA, Phosphoglycerate dehydrogenase (COG0111; EC 1.1.1.95): FERP_RS10600 (WP_012966581.1, 527 aa)
- SerB, Phosphoserine phosphatase (COG0560; EC 3.1.3.3): FERP_RS02985 (WP_012965116.1, 391 aa)
- GlyA, Glycine/serine hydroxymethyltransferase (COG0112; EC 2.1.2.1): FERP_RS08690 (WP_012966217.1, 420 aa)
Not found in this genome: SerC (COG1932)
